Organism: Neomonachus schauinslandi. Proteins placed by automatic annotation (unreviewed entries).

Member: alkylglycerone-phosphate synthase (EC 2.5.1.26). Genes: AGPS (A0A2Y9I414)
  a long chain fatty alcohol + a 1-acylglycerone 3-phosphate = a 1-O-alkylglycerone 3-phosphate + a long-chain fatty acid + H(+) [RHEA:36171]
  1-hexadecanoylglycerone 3-phosphate + hexadecan-1-ol = 1-O-hexadecylglycerone 3-phosphate + hexadecanoate + H(+) [RHEA:40659]
  1-hexadecanoylglycerone 3-phosphate + a long-chain fatty acid = a 1-acylglycerone 3-phosphate + hexadecanoate [RHEA:40727]

Pathway: ether lipid biosynthesis (glycerolipid metabolism) in Neomonachus schauinslandi.
